A KEGG organism pathway
Organism: Formosa sediminum (Prokaryotes > Bacteria > Bacteroidota > Formosa)
Derived from the reference map by orthology, which does not show that the pathway is active here.

[Reaction sequence 1 (genes listed for only part of it)]
1. GTP => 2,5-Diamino-6-(5-phospho-D-ribosylamino)pyrimidin-4(3H)-one. GTP + 4 H2O <=> Formate + 2,5-Diamino-6-(5-phospho-D-ribosylamino)pyrimidin-4(3H)-one + 2 Orthophosphate (R00425, EC 3.5.4.25). Catalysed by 3,4-dihydroxy 2-butanone 4-phosphate synthase / GTP cyclohydrolase II: ribB (FNB79_08725).
2. 2,5-Diamino-6-(5-phospho-D-ribosylamino)pyrimidin-4(3H)-one => 5-Amino-6-(5'-phosphoribosylamino)uracil. 2,5-Diamino-6-(5-phospho-D-ribosylamino)pyrimidin-4(3H)-one + H2O <=> 5-Amino-6-(5'-phosphoribosylamino)uracil + Ammonia (R03459, EC 3.5.4.26). Catalysed by diaminohydroxyphosphoribosylaminopyrimidine deaminase / 5-amino-6-(5-phosphoribosylamino)uracil reductase: ribD (FNB79_17085).
3. 5-Amino-6-(5'-phosphoribosylamino)uracil => 5-Amino-6-(5'-phospho-D-ribitylamino)uracil. 5-Amino-6-(5'-phospho-D-ribitylamino)uracil + NADP+ <=> 5-Amino-6-(5'-phosphoribosylamino)uracil + NADPH + H+ (R03458, EC 1.1.1.193). Catalysed by diaminohydroxyphosphoribosylaminopyrimidine deaminase / 5-amino-6-(5-phosphoribosylamino)uracil reductase: ribD.
4. 5-Amino-6-(5'-phospho-D-ribitylamino)uracil => 5-Amino-6-(1-D-ribitylamino)uracil. Reaction R07280. No gene is listed for this step.
5. New starting compound: D-Ribulose 5-phosphate => L-3,4-Dihydroxybutan-2-one 4-phosphate. D-Ribulose 5-phosphate <=> L-3,4-Dihydroxybutan-2-one 4-phosphate + Formate (R07281, EC 4.1.99.12). Catalysed by 3,4-dihydroxy 2-butanone 4-phosphate synthase / GTP cyclohydrolase II: ribB.
6. 5-Amino-6-(1-D-ribitylamino)uracil + L-3,4-Dihydroxybutan-2-one 4-phosphate => 6,7-Dimethyl-8-(D-ribityl)lumazine. 5-Amino-6-(1-D-ribitylamino)uracil + L-3,4-Dihydroxybutan-2-one 4-phosphate <=> 6,7-Dimethyl-8-(D-ribityl)lumazine + 2 H2O + Orthophosphate (R04457, EC 2.5.1.78). Catalysed by 6,7-dimethyl-8-ribityllumazine synthase: FNB79_16165.
7. 6,7-Dimethyl-8-(D-ribityl)lumazine => Riboflavin. 2 6,7-Dimethyl-8-(D-ribityl)lumazine <=> Riboflavin + 5-Amino-6-(1-D-ribitylamino)uracil (R00066, EC 2.5.1.9). Catalysed by riboflavin synthase: FNB79_04355.
8. Riboflavin => FMN. ATP + Riboflavin <=> ADP + FMN (R00549, EC 2.7.1.26). Catalysed by riboflavin kinase / FMN adenylyltransferase: FNB79_04920.
9. FMN => FAD. ATP + FMN <=> Diphosphate + FAD (R00161, EC 2.7.7.2). Catalysed by riboflavin kinase / FMN adenylyltransferase: FNB79_04920.

[Further reactions]
Reduced FMN => Dimethylbenzimidazole. Reduced FMN + Oxygen <=> Dimethylbenzimidazole + D-Erythrose 4-phosphate + H2O (R09083, EC 1.13.11.79). Catalysed by 5,6-dimethylbenzimidazole synthase: bluB (FNB79_10720).
Dimethylallyl diphosphate => Dimethylallyl phosphate. Dimethylallyl diphosphate + H2O <=> Dimethylallyl phosphate + Orthophosphate (R12896, EC 3.6.1.-). Catalysed by ADP-ribose diphosphatase: FNB79_14060.

[Compounds on the reference map, across all species]
FAD; GTP; FMN; D-Ribulose 5-phosphate; Dimethylallyl diphosphate; Riboflavin; Ribitol; Reduced riboflavin; 5-Amino-6-(5'-phosphoribosylamino)uracil; 2,5-Diamino-6-(5-phospho-D-ribosylamino)pyrimidin-4(3H)-one; FADH2; Prenol; Lumichrome; Reduced FMN; Dimethylbenzimidazole; 6,7-Dimethyl-8-(D-ribityl)lumazine; 5-Amino-6-(5'-phospho-D-ribitylamino)uracil; 5-Amino-6-(1-D-ribitylamino)uracil; 7-Hydroxy-6-methyl-8-ribityllumazine; L-3,4-Dihydroxybutan-2-one 4-phosphate; 2-Amino-5-formylamino-6-(5-phospho-D-ribosylamino)pyrimidin-4(3H)-one; 2,5-Diamino-6-(5-phospho-D-ribitylamino)pyrimidin-4(3H)-one; Dimethylallyl phosphate; Prenylated FMNH2

This pathway is Riboflavin metabolism - Formosa sediminum.
KEGG pathway fop00740
Class: Metabolism > Metabolism of cofactors and vitamins

[Related pathways]
Pentose phosphate pathway; Pentose and glucuronate interconversions; Purine metabolism; Porphyrin metabolism; Terpenoid backbone biosynthesis
